# Protein modification > phosphorylation > TKL protein kinase superfamily > receptor-like protein kinase (RLCK-VI)

Organism: Amborella trichopoda
Source: MapMan bin assignment (PLAZA 5.0)

Genes assigned to this bin (8):
ATR1001G006 ATR0684G142 ATR0564G096 ATR0368G003 ATR0580G178 ATR0739G110 ATR0579G009 ATR0180G009

Identifier: 18.4.1.36
Parent bin: Protein modification > phosphorylation > TKL protein kinase superfamily
